5-phospho-alpha-D-ribose 1-diphosphate biosynthesis in Natrialba aegyptia DSM 13077

Class: Metabolic intermediate biosynthesis. Proteins placed by automatic annotation (unreviewed entries).

Sub-pathway: 5-phospho-alpha-D-ribose 1-diphosphate from D-ribose 5-phosphate (route I)
Step 1 of 1: ribose-phosphate diphosphokinase (EC 2.7.6.1). Genes: prs (C480_09545, M0B7V4)
  D-ribose 5-phosphate + ATP = 5-phospho-alpha-D-ribose 1-diphosphate + AMP + H(+) [RHEA:15609]
